Organism: Marchantia polymorpha
Source: MapMan bin assignment (PLAZA 5.0)

Genes assigned to this bin (1):
- Mapoly0015s0017

MapMan bin: Protein biosynthesis > ribosome biogenesis > large ribosomal subunit (LSU) > LSU processome > pre-60S ribosomal subunit nuclear export > export factor (MRT4)
Identifier: 17.1.2.2.2.6
Parent bin: Protein biosynthesis > ribosome biogenesis > large ribosomal subunit (LSU) > LSU processome > pre-60S ribosomal subunit nuclear export
